Organism: Anaerorhabdus furcosa. Proteins placed by automatic annotation (unreviewed entries).

Sub-pathway: UDP-alpha-D-glucuronate from UDP-alpha-D-glucose
Step 1 of 1: UDP-glucose 6-dehydrogenase (EC 1.1.1.22). Genes: SAMN02745191_1038 (A0A1T4LTN6), SAMN02745191_1572 (A0A1T4NCN1)
  UDP-alpha-D-glucose + 2 NAD(+) + H2O = UDP-alpha-D-glucuronate + 2 NADH + 3 H(+) [RHEA:23596]

Pathway: UDP-alpha-D-glucuronate biosynthesis (nucleotide-sugar biosynthesis) in Anaerorhabdus furcosa.
